Mitochondrial fatty acid beta-oxidation in Rhagologus leucostigma

Class: Lipid metabolism. Proteins placed by automatic annotation (unreviewed entries).

Member: long-chain-acyl-CoA dehydrogenase (EC 1.3.8.8). Genes: Acadl (RHALEU_R07209, A0A7K8BQB6)
  hexanoyl-CoA + oxidized [electron-transfer flavoprotein] + H(+) = (2E)-hexenoyl-CoA + reduced [electron-transfer flavoprotein] [RHEA:43464]
  tetradecanoyl-CoA + oxidized [electron-transfer flavoprotein] + H(+) = (2E)-tetradecenoyl-CoA + reduced [electron-transfer flavoprotein] [RHEA:47316]
  oxidized [electron-transfer flavoprotein] + hexadecanoyl-CoA + H(+) = (2E)-hexadecenoyl-CoA + reduced [electron-transfer flavoprotein] [RHEA:43448]
  dodecanoyl-CoA + oxidized [electron-transfer flavoprotein] + H(+) = (2E)-dodecenoyl-CoA + reduced [electron-transfer flavoprotein] [RHEA:47296]
  decanoyl-CoA + oxidized [electron-transfer flavoprotein] + H(+) = (2E)-decenoyl-CoA + reduced [electron-transfer flavoprotein] [RHEA:48176]
  octanoyl-CoA + oxidized [electron-transfer flavoprotein] + H(+) = (2E)-octenoyl-CoA + reduced [electron-transfer flavoprotein] [RHEA:48180]
  oxidized [electron-transfer flavoprotein] + (9Z)-octadecenoyl-CoA + H(+) = (2E,9Z)-octadecadienoyl-CoA + reduced [electron-transfer flavoprotein] [RHEA:47300]
  octadecanoyl-CoA + oxidized [electron-transfer flavoprotein] + H(+) = (2E)-octadecenoyl-CoA + reduced [electron-transfer flavoprotein] [RHEA:47240]
  eicosanoyl-CoA + oxidized [electron-transfer flavoprotein] + H(+) = (2E)-eicosenoyl-CoA + reduced [electron-transfer flavoprotein] [RHEA:47236]
  a long-chain 2,3-saturated fatty acyl-CoA + oxidized [electron-transfer flavoprotein] + H(+) = a long-chain (2E)-enoyl-CoA + reduced [electron-transfer flavoprotein] [RHEA:17721]
  (5Z)-tetradecenoyl-CoA + oxidized [electron-transfer flavoprotein] + H(+) = (2E,5Z)-tetradecadienoyl-CoA + reduced [electron-transfer flavoprotein] [RHEA:47448]
  docosanoyl-CoA + oxidized [electron-transfer flavoprotein] + H(+) = (2E)-docosenoyl-CoA + reduced [electron-transfer flavoprotein] [RHEA:47228]
  tetracosanoyl-CoA + oxidized [electron-transfer flavoprotein] + H(+) = (2E)-tetracosenoyl-CoA + reduced [electron-transfer flavoprotein] [RHEA:47232]
